A KEGG organism pathway
Organism: Tateyamaria sp. SN3-11 (Prokaryotes > Bacteria > Alphaproteobacteria > Tateyamaria)
The steps and any description are KEGG's general ones. This genome's genes are matched to them by orthology.
Only part of this genome's gene assignments is listed here.

Genes
ligA (ACMHLQ_21550): DNA ligase (NAD+) [K01972; EC 6.5.1.2]
polA (ACMHLQ_11575): DNA polymerase I [K02335; EC 2.7.7.7]
uvrB (ACMHLQ_08995): excinuclease ABC subunit B [K03702]

This pathway is Nucleotide excision repair - Tateyamaria sp. SN3-11.
KEGG pathway tate03420
Class: Genetic Information Processing > Replication and repair
